Propanoate degradation in Erwinia billingiae Eb661

Class: Organic acid metabolism. Proteins placed by automatic annotation (unreviewed entries).

Member: aconitate hydratase (EC 4.2.1.3); 2-methylisocitrate dehydratase (EC 4.2.1.99). Genes: acnB (EbC_07510, D8MN75)
  citrate = D-threo-isocitrate [RHEA:10336]
  (2S,3R)-3-hydroxybutane-1,2,3-tricarboxylate = 2-methyl-cis-aconitate + H2O [RHEA:17941]
